CTP biosynthesis via salvage pathway in Paenibacillus lutimineralis

Class: Pyrimidine metabolism. Proteins placed by automatic annotation (unreviewed entries).

Sub-pathway: CTP from cytidine
Step 1 of 3: uridine/cytidine kinase (EC 2.7.1.48). Genes: udk (EI981_20245, A0A3S9V1T8)
  uridine + ATP = UMP + ADP + H(+) [RHEA:16825]
  cytidine + ATP = CMP + ADP + H(+) [RHEA:24674]
